Amino acids and related molecules in Brachybacterium squillarum M 6 3
Subsystem of EMBL GEMs Brachybacterium squillarum M 6 3, a genome-scale metabolic model of Brachybacterium squillarum M 6 3. It holds 4 reactions and 3 genes.
The model file names no subsystems; reactions are grouped by the subsystem or pathway that their identifiers have in BiGG, VMH, KEGG or MetaCyc, so a group may be only a fragment of its pathway.

1. Acetylornithine deacetylase (ACODA_1), EC 3.5.1.14, 3.5.1.16
   N2-Acetyl-L-ornithine + H2O -> Acetate + L Ornithine  (cytosol)
   Genes: WP_010533483.1

2. Ornithine carbamoyltransferase (OCBT_1), EC 2.1.3.3
   Carbamoyl phosphate + L Ornithine <-> L-Citrulline + H+ + Phosphate  (cytosol)

3. Imidazolonepropionase (IZPN_1), EC 3.5.2, 3.5.2.7
   H2O + 4-Imidazolone-5-propanoate -> N-Formimidoyl-L-glutamate  (cytosol)
   Genes: WP_010533880.1

4. Tryptophanase  L cysteine (TRPAS1), EC 4.4.1.1, 4.4.1.28, 4.4.1.8
   L-Cysteine + H2O -> H+ + Hydrogen sulfide + Ammonium + Pyruvate  (cytosol)
   Genes: WP_010533794.1

Genes: WP_010533483.1, WP_010533880.1, WP_010533794.1